# External stimuli response > symbiont > arbuscule branching > GRAS transcription factor (RAM1)

Organism: Daucus carota
Source: MapMan bin assignment (PLAZA 5.0)

Genes assigned to this bin (1):
- DCAR_014493

Identifier: 26.10.2.1
Parent bin: External stimuli response > symbiont > arbuscule branching
